A KEGG organism pathway
Organism: Streptomyces olivoreticuli (Prokaryotes > Bacteria > Actinomycetota > Streptomyces)
Projected from a reference pathway through KEGG orthologs, so not all of it need apply to this organism.

Genes:
QZH56_18105: peptidylprolyl isomerase [K03767; EC 5.2.1.8]

The pathway described above: Viral life cycle - HIV-1 - Streptomyces olivoreticuli
KEGG pathway sov03250
Class: Genetic Information Processing > Information processing in viruses
